# Pathways of neurodegeneration - multiple diseases - Trachypithecus francoisi (Francois's langur) (part 2 of 2)
KEGG pathway tfn05022
Organism: Trachypithecus francoisi (Francois's langur) (Eukaryotes > Animals > Mammals > Primates)
Derived from the reference map by orthology, which does not show that the pathway is active here.

[Genes]
* NDUFS4 (117065109): NADH dehydrogenase [ubiquinone] iron-sulfur protein 4, mitochondrial isoform X1 [K03937]
* 117065203: NADH dehydrogenase (ubiquinone) Fe-S protein 5 [K03938]
* 117075209: NADH dehydrogenase (ubiquinone) Fe-S protein 5 [K03938]
* NDUFS5 (117092829): NADH dehydrogenase [ubiquinone] iron-sulfur protein 5 isoform X1 [K03938]
* NDUFS6 (117064716): NADH dehydrogenase [ubiquinone] iron-sulfur protein 6, mitochondrial [K03939]
* NDUFS7 (117076663): NADH dehydrogenase [ubiquinone] iron-sulfur protein 7, mitochondrial isoform X1 [K03940; EC 7.1.1.2]
* NDUFS8 (117080942): NADH dehydrogenase [ubiquinone] iron-sulfur protein 8, mitochondrial isoform X1 [K03941; EC 7.1.1.2]
* NDUFV1 (117081005): NADH dehydrogenase [ubiquinone] flavoprotein 1, mitochondrial [K03942; EC 7.1.1.2]
* NDUFV2 (117064141): NADH dehydrogenase [ubiquinone] flavoprotein 2, mitochondrial isoform X1 [K03943; EC 7.1.1.2]
* NDUFV3 (117095835): NADH dehydrogenase [ubiquinone] flavoprotein 3, mitochondrial isoform X1 [K03944]
* NDUFA1 (117077312): NADH dehydrogenase [ubiquinone] 1 alpha subcomplex subunit 1 [K03945]
* 117089611: NADH dehydrogenase (ubiquinone) 1 alpha subcomplex subunit 1 [K03945]
* NDUFA2 (117065757): NADH dehydrogenase [ubiquinone] 1 alpha subcomplex subunit 2 [K03946]
* 117096655: NADH dehydrogenase (ubiquinone) 1 alpha subcomplex subunit 2 [K03946]
* 117063629: NADH dehydrogenase (ubiquinone) 1 alpha subcomplex subunit 3 [K03947]
* 117087695: NADH dehydrogenase (ubiquinone) 1 alpha subcomplex subunit 3 [K03947]
* NDUFA3 (117093658): NADH dehydrogenase [ubiquinone] 1 alpha subcomplex subunit 3 isoform X1 [K03947]
* COXFA4 (117072332): cytochrome c oxidase subunit NDUFA4 [K03948]
* 117077670: NADH dehydrogenase (ubiquinone) 1 alpha subcomplex subunit 4 [K03948]
* 117082326: NADH dehydrogenase (ubiquinone) 1 alpha subcomplex subunit 4 [K03948]
* COXFA4L2 (117089896): NADH dehydrogenase [ubiquinone] 1 alpha subcomplex subunit 4-like 2 [K03948]
* 117092233: NADH dehydrogenase (ubiquinone) 1 alpha subcomplex subunit 4 [K03948]
* 117095320: NADH dehydrogenase (ubiquinone) 1 alpha subcomplex subunit 4 [K03948]
* NDUFA5 (117072292): NADH dehydrogenase [ubiquinone] 1 alpha subcomplex subunit 5 [K03949]
* 117076830: NADH dehydrogenase (ubiquinone) 1 alpha subcomplex subunit 5 [K03949]
* 117084391: NADH dehydrogenase (ubiquinone) 1 alpha subcomplex subunit 5 [K03949]
* 117097361: NADH dehydrogenase (ubiquinone) 1 alpha subcomplex subunit 5 [K03949]
* NDUFA6 (117096387): NADH dehydrogenase [ubiquinone] 1 alpha subcomplex subunit 6 [K03950]
* NDUFA7 (117076742): NADH dehydrogenase [ubiquinone] 1 alpha subcomplex subunit 7 [K03951]
* NDUFA8 (117098726): NADH dehydrogenase [ubiquinone] 1 alpha subcomplex subunit 8 isoform X1 [K03952]
* NDUFA9 (117090671): NADH dehydrogenase [ubiquinone] 1 alpha subcomplex subunit 9, mitochondrial [K03953]
* NDUFA10 (117094305): NADH dehydrogenase [ubiquinone] 1 alpha subcomplex subunit 10, mitochondrial isoform X1 [K03954]
* NDUFAB1 (117087492): acyl carrier protein, mitochondrial [K03955]
* 117093644: NADH dehydrogenase (ubiquinone) 1 alpha/beta subcomplex 1, acyl-carrier protein [K03955]
* 117075517: NADH dehydrogenase (ubiquinone) 1 alpha subcomplex subunit 11 [K03956]
* 117075518: NADH dehydrogenase (ubiquinone) 1 alpha subcomplex subunit 11 [K03956]
* NDUFA11 (117075723): NADH dehydrogenase [ubiquinone] 1 alpha subcomplex subunit 11 isoform X1 [K03956]
* 117063948: NADH dehydrogenase (ubiquinone) 1 beta subcomplex subunit 1 [K03957]
* NDUFB1 (117071524): NADH dehydrogenase [ubiquinone] 1 beta subcomplex subunit 1 [K03957]
* NDUFB2 (117072298): NADH dehydrogenase [ubiquinone] 1 beta subcomplex subunit 2, mitochondrial [K03958]
* 117071184: NADH dehydrogenase (ubiquinone) 1 beta subcomplex subunit 3 [K03959]
* 117079196: NADH dehydrogenase (ubiquinone) 1 beta subcomplex subunit 3 [K03959]
* NDUFB3 (117095227): NADH dehydrogenase [ubiquinone] 1 beta subcomplex subunit 3 [K03959]
* 117068009: NADH dehydrogenase (ubiquinone) 1 beta subcomplex subunit 4 [K03960]
* 117071291: NADH dehydrogenase (ubiquinone) 1 beta subcomplex subunit 4 [K03960]
* NDUFB4 (117083450): NADH dehydrogenase [ubiquinone] 1 beta subcomplex subunit 4 [K03960]
* 117084440: NADH dehydrogenase (ubiquinone) 1 beta subcomplex subunit 4 [K03960]
* NDUFB5 (117083769): NADH dehydrogenase [ubiquinone] 1 beta subcomplex subunit 5, mitochondrial isoform X1 [K03961]
* NDUFB6 (117098709): NADH dehydrogenase [ubiquinone] 1 beta subcomplex subunit 6 isoform X1 [K03962]
* 117069703: NADH dehydrogenase (ubiquinone) 1 beta subcomplex subunit 7 [K03963]
* NDUFB7 (117076186): NADH dehydrogenase [ubiquinone] 1 beta subcomplex subunit 7 [K03963]
* NDUFB8 (117068386): NADH dehydrogenase [ubiquinone] 1 beta subcomplex subunit 8, mitochondrial [K03964]
* 117069794: NADH dehydrogenase (ubiquinone) 1 beta subcomplex subunit 8 [K03964]
* NDUFB9 (117079542): NADH dehydrogenase [ubiquinone] 1 beta subcomplex subunit 9 [K03965]
* NDUFB10 (117097828): NADH dehydrogenase [ubiquinone] 1 beta subcomplex subunit 10 [K03966]
* NDUFC1 (117085925): NADH dehydrogenase [ubiquinone] 1 subunit C1, mitochondrial [K03967]
* NDUFC2 (117079974): NADH dehydrogenase [ubiquinone] 1 subunit C2 [K03968]
* CHRM1 (117080785): muscarinic acetylcholine receptor M1 [K04129]
* CHRM3 (117074572): muscarinic acetylcholine receptor M3 [K04131]
* CHRM5 (117070926): muscarinic acetylcholine receptor M5 [K04133]
* GPR37 (117072855): prosaposin receptor GPR37 [K04243]
* PPP3CA (117064180): serine/threonine-protein phosphatase 2B catalytic subunit alpha isoform isoform X1 [K04348; EC 3.1.3.16]
* PPP3CB (117082599): serine/threonine-protein phosphatase 2B catalytic subunit beta isoform isoform X1 [K04348; EC 3.1.3.16]
* PPP3CC (117093193): serine/threonine-protein phosphatase 2B catalytic subunit gamma isoform isoform X1 [K04348; EC 3.1.3.16]
* BDNF (117080419): brain-derived neurotrophic factor isoform X1 [K04355]
* BRAF (117072297): serine/threonine-protein kinase B-raf isoform X1 [K04365; EC 2.7.11.1]
* RAF1 (117083269): RAF proto-oncogene serine/threonine-protein kinase isoform X1 [K04366; EC 2.7.11.1]
* 117084479: LOW QUALITY PROTEIN: RAF proto-oncogene serine/threonine-protein kinase-like [K04366; EC 2.7.11.1]
* MAP2K1 (117070473): dual specificity mitogen-activated protein kinase kinase 1 [K04368; EC 2.7.12.2]
* MAP2K2 (117076490): dual specificity mitogen-activated protein kinase kinase 2 [K04369; EC 2.7.12.2]
* MAPK3 (117087606): mitogen-activated protein kinase 3 isoform X1 [K04371; EC 2.7.11.24]
* MAPK1 (117096627): mitogen-activated protein kinase 1 [K04371; EC 2.7.11.24]
* ATF4 (117096463): cyclic AMP-dependent transcription factor ATF-4 [K04374]
* MAPT (117087581): microtubule-associated protein tau isoform X1 [K04380]
* IL1A (117062187): interleukin-1 alpha [K04383]
* AXIN2 (117067402): axin-2 isoform X1 [K04385]
* FASLG (117074605): tumor necrosis factor ligand superfamily member 6 [K04389]
* FAS (117086221): tumor necrosis factor receptor superfamily member 6 isoform X1 [K04390]
* RAC1 (117073672): ras-related C3 botulinum toxin substrate 1 isoform X1 [K04392]
* 117085754: ras-related C3 botulinum toxin substrate 1-like [K04392]
* CASP7 (117066706): caspase-7 isoform X1 [K04397; EC 3.4.22.60]
* CASP8 (117094661): caspase-8 isoform X1 [K04398; EC 3.4.22.61]
* CASP9 (117093253): caspase-9 isoform X1 [K04399; EC 3.4.22.62]
* MAP3K10 (117091958): mitogen-activated protein kinase kinase kinase 10 [K04418; EC 2.7.11.25]
* MAP3K5 (117097478): mitogen-activated protein kinase kinase kinase 5 isoform X1 [K04426; EC 2.7.11.25]
* MAP2K7 (117074239): dual specificity mitogen-activated protein kinase kinase 7 isoform X1 [K04431; EC 2.7.12.2]
* MAP2K3 (117089741): dual specificity mitogen-activated protein kinase kinase 3 isoform X1 [K04432; EC 2.7.12.2]
* MAP2K6 (117066601): dual specificity mitogen-activated protein kinase kinase 6 isoform X1 [K04433; EC 2.7.12.2]
* MAPK9 (117065429): mitogen-activated protein kinase 9 isoform X1 [K04440; EC 2.7.11.24]
* MAPK8 (117082864): mitogen-activated protein kinase 8 isoform X1 [K04440; EC 2.7.11.24]
* MAPK10 (117085362): mitogen-activated protein kinase 10 isoform X1 [K04440; EC 2.7.11.24]
* MAPK13 (117087120): mitogen-activated protein kinase 13 isoform X1 [K04441; EC 2.7.11.24]
* MAPK14 (117087121): mitogen-activated protein kinase 14 isoform X1 [K04441; EC 2.7.11.24]
* MAPK12 (117096273): mitogen-activated protein kinase 12 isoform X1 [K04441; EC 2.7.11.24]
* MAPK11 (117096276): mitogen-activated protein kinase 11 [K04441; EC 2.7.11.24]
* DDIT3 (117089884): DNA damage-inducible transcript 3 protein isoform X1 [K04452]
* PSEN1 (117069370): presenilin-1 isoform X1 [K04505; EC 3.4.23.-]
* CAMK2A (117065600): calcium/calmodulin-dependent protein kinase type II subunit alpha isoform X1 [K04515; EC 2.7.11.17]
* CAMK2B (117073301): calcium/calmodulin-dependent protein kinase type II subunit beta isoform X1 [K04515; EC 2.7.11.17]
* CAMK2G (117081990): calcium/calmodulin-dependent protein kinase type II subunit gamma isoform X1 [K04515; EC 2.7.11.17]
* CAMK2D (117085812): calcium/calmodulin-dependent protein kinase type II subunit delta isoform X1 [K04515; EC 2.7.11.17]
* IL1B (117062188): interleukin-1 beta [K04519]
* APP (117095628): amyloid-beta precursor protein isoform X1 [K04520]
* PSEN2 (117074640): presenilin-2 isoform X1 [K04522; EC 3.4.23.-]
* SNCA (117085676): alpha-synuclein isoform X1 [K04528]
* HTT (117085071): huntingtin isoform X1 [K04533]
* 117069517: ubiquitin-conjugating enzyme E2 L3-like [K04552; EC 2.3.2.23]
* UBE2L3 (117096643): ubiquitin-conjugating enzyme E2 L3 isoform X1 [K04552; EC 2.3.2.23]
* UBE2L6 (117079805): ubiquitin/ISG15-conjugating enzyme E2 L6 isoform X1 [K04553; EC 2.3.2.23]
* UBE2J2 (117093478): ubiquitin-conjugating enzyme E2 J2 isoform X1 [K04554; EC 2.3.2.23]
* UBE2G2 (117096024): ubiquitin-conjugating enzyme E2 G2 isoform X1 [K04555; EC 2.3.2.23]
* PRKN (117096908): E3 ubiquitin-protein ligase parkin isoform X1 [K04556; EC 2.3.2.31]
* SEPTIN5 (117096036): septin-5 isoform X1 [K04557]
* SNCAIP (117065960): synphilin-1 isoform X1 [K04558]
* HIP1 (117072493): huntingtin interacting protein 1 [K04559]
* STX1A (117072517): syntaxin 1A [K04560]
* 117079239: LOW QUALITY PROTEIN: superoxide dismutase [Cu-Zn]-like [K04565; EC 1.15.1.1]
* SOD1 (117095687): superoxide dismutase [Cu-Zn] [K04565; EC 1.15.1.1]
* CCS (117081743): copper chaperone for superoxide dismutase [K04569]
* BCL2L1 (117068616): bcl-2-like protein 1 isoform X1 [K04570]
* NEFL (117093607): neurofilament light polypeptide [K04572]
* NEFM (117093603): neurofilament medium polypeptide (neurofilament 3) [K04573]
* NEFH (117096154): neurofilament heavy polypeptide [K04574]
* ALS2 (117094648): amyotrophic lateral sclerosis 2 protein [K04575]
* GRM1 (117097320): metabotropic glutamate receptor 1 isoform X1 [K04603]
* GRM5 (117080117): metabotropic glutamate receptor 5 [K04604]
* GNAQ (117098435): guanine nucleotide-binding protein G(q) subunit alpha isoform X1 [K04634]
* IFT57 (117083562): intraflagellar transport protein 57 [K04638]
* HAP1 (117066585): huntingtin-associated protein 1 [K04647]
* DCTN1 (117062051): dynactin 1 [K04648]
* BID (117096070): BH3-interacting domain death agonist isoform X1 [K04726]
* RELA (117081405): transcription factor p65 [K04735]
* CHRNA7 (117070941): neuronal acetylcholine receptor subunit alpha-7 [K04809]
* CACNA1B (117099070): voltage-dependent N-type calcium channel subunit alpha-1B isoform X1 [K04849]
* 117090701: voltage-dependent calcium channel L type alpha-1C [K04850]
* CACNA1D (117083004): voltage-dependent L-type calcium channel subunit alpha-1D isoform X1 [K04851]
* CACNA1F (117077518): LOW QUALITY PROTEIN: voltage-dependent L-type calcium channel subunit alpha-1F [K04853]
* CACNA1S (117076828): voltage-dependent L-type calcium channel subunit alpha-1S isoform X1 [K04857]
* ITPR1 (117083173): inositol 1,4,5-trisphosphate receptor type 1 isoform X1 [K04958]
* ITPR2 (117090367): inositol 1,4,5-trisphosphate receptor type 2 isoform X1 [K04959]
* ITPR3 (117087057): inositol 1,4,5-trisphosphate receptor type 3 [K04960]
* RYR1 (117092481): ryanodine receptor 1 [K04961]
* RYR2 (117076540): ryanodine receptor 2 isoform X1 [K04962]
* RYR3 (117071124): LOW QUALITY PROTEIN: ryanodine receptor 3 [K04963]
* TRPC3 (117085865): short transient receptor potential channel 3 isoform X1 [K04966]
* SLC6A3 (117064705): sodium-dependent dopamine transporter [K05036]
* TNFRSF1B (117093300): tumor necrosis factor receptor superfamily member 1B isoform X1 [K05141]
* GRIA1 (117065633): glutamate receptor 1 isoform X1 [K05197]
* 117077858: LOW QUALITY PROTEIN: glutamate receptor 3-like [K05199]
* GRIA4 (117080238): glutamate receptor 4 [K05200]
* GRIN1 (117099100): glutamate receptor ionotropic, NMDA 1 isoform X1 [K05208]
* 117097668: glutamate receptor ionotropic, NMDA 2A [K05209]
* GRIN2B (117090480): glutamate receptor ionotropic, NMDA 2B [K05210]
* GRIN2C (117066643): glutamate receptor ionotropic, NMDA 2C isoform X1 [K05211]
* GRIN2D (117091505): glutamate receptor ionotropic, NMDA 2D [K05212]
* IL6 (117072793): interleukin-6 isoform X1 [K05405]
* TBK1 (117089816): serine/threonine-protein kinase TBK1 isoform X1 [K05410; EC 2.7.11.10]
* CSF1 (117074284): macrophage colony-stimulating factor 1 isoform X1 [K05453]
* UCHL1 (117085311): ubiquitin carboxyl-terminal hydrolase isozyme L1 [K05611; EC 3.4.19.12]
* PRNP (117068501): major prion protein [K05634]
* 117062340: protein/nucleic acid deglycase DJ-1 [K05687; EC 3.5.1.124]
* PARK7 (117093379): protein/nucleic acid deglycase DJ-1 isoform X1 [K05687; EC 3.5.1.124]
* PINK1 (117093184): serine/threonine-protein kinase PINK1, mitochondrial [K05688; EC 2.7.11.1]
* ATP2A3 (117067902): sarcoplasmic/endoplasmic reticulum calcium ATPase 3 isoform X1 [K05853; EC 7.2.2.10]
* ATP2A1 (117087574): sarcoplasmic/endoplasmic reticulum calcium ATPase 1 isoform X1 [K05853; EC 7.2.2.10]
* ATP2A2 (117089420): sarcoplasmic/endoplasmic reticulum calcium ATPase 2 isoform X1 [K05853; EC 7.2.2.10]
* PLCB4 (117068469): 1-phosphatidylinositol 4,5-bisphosphate phosphodiesterase beta-4 isoform X1 [K05858; EC 3.1.4.11]
* PLCB1 (117068471): 1-phosphatidylinositol 4,5-bisphosphate phosphodiesterase beta-1 isoform X1 [K05858; EC 3.1.4.11]
* PLCB2 (117070870): 1-phosphatidylinositol 4,5-bisphosphate phosphodiesterase beta-2 isoform X1 [K05858; EC 3.1.4.11]
* PLCB3 (117080608): 1-phosphatidylinositol 4,5-bisphosphate phosphodiesterase beta-3 [K05858; EC 3.1.4.11]
* VDAC1 (117065867): voltage-dependent anion-selective channel protein 1 [K05862]
* 117098307: voltage-dependent anion-selective channel protein 1-like [K05862]
* SLC25A6 (117076189): ADP/ATP translocase 3 [K05863]
* SLC25A5 (117077276): ADP/ATP translocase 2 [K05863]
* 117077936: ADP/ATP translocase 2-like [K05863]
* SLC25A31 (117085890): ADP/ATP translocase 4 isoform X1 [K05863]
* SLC25A4 (117086204): ADP/ATP translocase 1 [K05863]
* MFN2 (117093304): mitofusin-2 isoform X1 [K06030; EC 3.6.5.-]
* PPP3R2 (117098896): calcineurin subunit B type 2 [K06268]
* PPP3R1 (117099768): calcineurin subunit B type 1 isoform X1 [K06268]
* ADRM1 (117069039): proteasomal ubiquitin receptor ADRM1 isoform X1 [K06691]
* PSMD9 (117089263): 26S proteasome non-ATPase regulatory subunit 9 [K06693]
* MTOR (117093322): serine/threonine-protein kinase mTOR isoform X1 [K07203; EC 2.7.11.1]
* 117072720: LOW QUALITY PROTEIN: tubulin alpha-3 chain-like [K07374]
* 117073751: tubulin alpha-1B chain-like [K07374]
* TUBAL3 (117082443): tubulin alpha chain-like 3 [K07374]
* 117084835: tubulin alpha-3 chain [K07374]
* 117087546: tubulin alpha-3 chain [K07374]
* 117090172: tubulin alpha-1A chain isoform X1 [K07374]
* TUBA1C (117090173): tubulin alpha-1C chain [K07374]
* 117090175: tubulin alpha-1B chain [K07374]
* 117094495: tubulin alpha-4A chain isoform X1 [K07374]
* TUBA8 (117096062): tubulin alpha-8 chain isoform X1 [K07374]
* TUBB6 (117064172): tubulin beta-6 chain [K07375]
* 117064808: LOW QUALITY PROTEIN: tubulin beta-8 chain-like [K07375]
* TUBB1 (117069008): tubulin beta-1 chain [K07375]
* TUBB4A (117074655): tubulin beta-4A chain [K07375]
* 117075478: tubulin beta-4B chain-like [K07375]
* 117079278: tubulin beta-8 chain-like [K07375]
* 117084498: tubulin beta-8 chain-like [K07375]
* 117086238: tubulin beta-8 chain isoform X1 [K07375]
* TUBB2A (117086624): tubulin beta-2A chain [K07375]
* 117088263: tubulin beta-3 chain isoform X1 [K07375]
* TUBB (117088384): tubulin beta chain [K07375]
* TUBB4B (117099095): tubulin beta-4B chain [K07375]
* 117099374: tubulin beta chain [K07375]
* PRPH (117090171): peripherin [K07607]
* NRAS (117074634): GTPase NRas [K07828]
* 117063061: ras-related protein Rab-1A-like [K07874]
* RAB1A (117099747): ras-related protein Rab-1A isoform X1 [K07874]
* 117077586: ras-related protein Rab-5A [K07887]
* RAB5A (117084230): ras-related protein Rab-5A [K07887]
* RAB8A (117074866): ras-related protein Rab-8A [K07901]
* RAB39B (117077946): ras-related protein Rab-39B [K07925]
* NOX1 (117084830): NADPH oxidase 1 isoform X1 [K08008]
* ULK2 (117070501): serine/threonine-protein kinase ULK2 isoform X1 [K08269; EC 2.7.11.1]
* ATG13 (117080171): autophagy-related protein 13 isoform X1 [K08331]
* PIK3R4 (117084196): phosphoinositide 3-kinase regulatory subunit 4 isoform X1 [K08333; EC 2.7.11.1]
* BECN1 (117066937): beclin-1 isoform X1 [K08334]
* BECN2 (117074335): beclin-2 [K08334]
* HTRA2 (117062068): serine protease HTRA2, mitochondrial isoform X1 [K08669; EC 3.4.21.108]
* HSD17B10 (117078288): 3-hydroxyacyl-CoA dehydrogenase type-2 [K08683; EC 1.1.1.35, 1.1.1.178]
* 117091873: 3-hydroxyacyl-CoA dehydrogenase type-2-like [K08683; EC 1.1.1.35, 1.1.1.178]
* 117072525: cytochrome c [K08738]
* 117072825: cytochrome c [K08738]
* 117078921: cytochrome c [K08738]
* 117078953: cytochrome c [K08738]
* 117079868: cytochrome c [K08738]
* 117080718: cytochrome c [K08738]
* 117081557: cytochrome c [K08738]
* 117083033: cytochrome c [K08738]
* 117093380: cytochrome c [K08738]
* 117096842: cytochrome c [K08738]
* 117097957: cytochrome c [K08738]
* 117098492: cytochrome c [K08738]
* UBB (117066421): polyubiquitin-B isoform X1 [K08770]
* 117073575: ubiquitin B/C [K08770]
* UBC (117089196): LOW QUALITY PROTEIN: polyubiquitin-C [K08770]
* LRRK2 (117090280): leucine-rich repeat serine/threonine-protein kinase 2 [K08844; EC 2.7.11.1]
* ARAF (117078298): serine/threonine-protein kinase A-Raf [K08845; EC 2.7.11.1]
* ERN1 (117067424): serine/threonine-protein kinase/endoribonuclease IRE1 isoform X1 [K08852; EC 2.7.11.1, 3.1.26.-]
* EIF2AK3 (117062173): eukaryotic translation initiation factor 2-alpha kinase 3 isoform X1 [K08860; EC 2.7.11.1]
* CSNK1A1 (117065587): casein kinase I isoform X1 [K08957; EC 2.7.11.1]
* 117070905: LOW QUALITY PROTEIN: casein kinase I-like [K08957; EC 2.7.11.1]
* CSNK1A1L (117097168): casein kinase I [K08957; EC 2.7.11.1]
* 117070385: casein kinase I isoform X1 [K08960; EC 2.7.11.1]
* XBP1 (117096137): LOW QUALITY PROTEIN: X-box-binding protein 1 [K09027]
* ATF6 (117076376): cyclic AMP-dependent transcription factor ATF-6 alpha isoform X1 [K09054]
* TRAP1 (117097727): heat shock protein 75 kDa, mitochondrial [K09488]
* HSPA5 (117071315): endoplasmic reticulum chaperone BiP [K09490; EC 5.6.1.10]
* PPIF (117082093): peptidyl-prolyl cis-trans isomerase F, mitochondrial isoform X1 [K09565; EC 5.2.1.8]
* KIF5B (117082738): kinesin-1 heavy chain [K10396; EC 5.6.1.3]
* KIF5A (117089867): kinesin heavy chain [K10396; EC 5.6.1.3]
* KIF5C (117095022): kinesin heavy chain [K10396; EC 5.6.1.3]
* KLC1 (117071314): kinesin light chain 1 isoform X1 [K10407]
* KLC2 (117080478): kinesin light chain 2 [K10407]
* KLC4 (117087240): kinesin light chain 4 [K10407]
* 117088583: kinesin light chain [K10407]
* KLC3 (117091396): kinesin light chain 3 isoform X1 [K10407]
* DNAH6 (117062109): dynein axonemal heavy chain [K10408]
* DNAH5 (117064760): dynein axonemal heavy chain [K10408]
* DNAH17 (117066772): dynein axonemal heavy chain [K10408]
* DNAH9 (117067680): dynein axonemal heavy chain [K10408]
* DNAH2 (117067755): dynein axonemal heavy chain [K10408]
* DNAH11 (117072267): dynein axonemal heavy chain [K10408]
* DNAH14 (117076125): dynein axonemal heavy chain [K10408]
* DNAH1 (117082791): dynein axonemal heavy chain [K10408]
* DNAH12 (117083040): dynein axonemal heavy chain [K10408]
* DNAH8 (117087164): dynein axonemal heavy chain [K10408]
* DNAH3 (117087521): dynein axonemal heavy chain [K10408]
* DNAH10 (117089205): dynein axonemal heavy chain [K10408]
* DNAH7 (117094698): dynein axonemal heavy chain [K10408]
* DNAI1 (117099047): dynein axonemal intermediate chain 1 [K10409]
* DNALI1 (117092855): dynein axonemal light intermediate chain 1 [K10410]
* DNAL1 (117069360): dynein axonemal light chain 1 [K10411]
* DNAL4 (117070532): dynein axonemal light chain 4 [K10412]
* DCTN2 (117089883): dynactin 2 [K10424]
* DCTN3 (117099044): dynactin 3 [K10425]
* DCTN4 (117065609): dynactin 4 [K10426]
* 117077282: dynactin 4 [K10426]
* DCTN5 (117087491): dynactin 5 [K10427]
* DCTN6 (117094427): dynactin 6 [K10428]
* MAP1LC3A (117068677): microtubule-associated proteins 1A/1B light chain 3A [K10435]
* MAP1LC3C (117074955): microtubule-associated proteins 1A/1B light chain 3C [K10435]
* MAP1LC3B (117088175): microtubule-associated proteins 1A/1B light chain 3B [K10435]
* MAP1LC3B2 (117090963): LOW QUALITY PROTEIN: microtubule-associated proteins 1A/1B light chain 3 beta 2 [K10435]
* UBE2G1 (117067894): ubiquitin-conjugating enzyme E2 G1 [K10575; EC 2.3.2.23]
* UBE2J1 (117097078): ubiquitin-conjugating enzyme E2 J1 isoform X1 [K10578; EC 2.3.2.23]
* UBA7 (117081595): ubiquitin-like modifier-activating enzyme 7 isoform X1 [K10698; EC 6.2.1.45]
* VAPB (117068988): vesicle-associated membrane protein-associated protein B [K10707]
* 117062240: 26S proteasome complex subunit SEM1 [K10881]
* DNAI2 (117066627): dynein axonemal intermediate chain 2 [K11143]
* NDUFB11 (117078337): NADH dehydrogenase [ubiquinone] 1 beta subcomplex subunit 11, mitochondrial [K11351]
* 117086072: NADH dehydrogenase (ubiquinone) 1 beta subcomplex subunit 11 [K11351]
* NDUFA12 (117089604): NADH dehydrogenase [ubiquinone] 1 alpha subcomplex subunit 12 isoform X1 [K11352]
* NDUFA13 (117076644): NADH dehydrogenase [ubiquinone] 1 alpha subcomplex subunit 13 isoform X1 [K11353]
* TOMM40L (117074638): mitochondrial import receptor subunit TOM40B [K11518]
* TOMM40 (117091371): mitochondrial import receptor subunit TOM40 homolog [K11518]
* DERL1 (117079439): derlin-1 isoform X1 [K11519]
* CDK5R1 (117067542): cyclin-dependent kinase 5 activator 1 isoform X1 [K11716]
* DLG4 (117067799): discs large protein 4 [K11828]
* ATXN3 (117071526): ataxin-3 isoform X1 [K11863; EC 3.4.22.-]
* ATXN3L (117078063): LOW QUALITY PROTEIN: ataxin-3-like protein [K11863; EC 3.4.22.-]
* PTGS2 (117074573): prostaglandin G/H synthase 2 [K11987; EC 1.14.99.1]
* CHMP2B (117083654): charged multivesicular body protein 2b isoform X1 [K12192]
* TANK (117094951): TRAF family member-associated NF-kappa-B activator isoform X1 [K12650]
* FUS (117087694): RNA-binding protein FUS isoform X1 [K13098]
* NOS1 (117089332): nitric oxide synthase, brain isoform X1 [K13240; EC 1.14.13.39]
* NOS2 (117067605): nitric oxide synthase, inducible [K13241; EC 1.14.13.39]
* VCP (117099028): transitional endoplasmic reticulum ATPase isoform X1 [K13525]
* BAK1 (117087056): bcl-2 homologous antagonist/killer [K14021]
* 117096195: bcl-2 homologous antagonist/killer-like [K14021]
* SQSTM1 (117064347): sequestosome-1 isoform X1 [K14381]
* VDAC2 (117082746): voltage-dependent anion-selective channel protein 2 isoform X1 [K15040]
* VDAC3 (117095701): voltage-dependent anion-selective channel protein 3 isoform X1 [K15041]
* PDYN (117068562): proenkephalin-B [K15840]
* ACTR1A (117067648): alpha-centractin [K16575]
* ACTR1B (117099611): beta-centractin [K16575]
* ACTR10 (117069575): actin-related protein 10 [K16576]
* RB1CC1 (117079600): RB1-inducible coiled-coil protein 1 isoform X1 [K17589]
* ZFYVE1 (117069366): zinc finger FYVE domain-containing protein 1 isoform X1 [K17603]
* ATG14 (117069604): beclin 1-associated autophagy-related key regulator [K17889]
* ATG2B (117071444): autophagy-related protein 2 homolog B isoform X1 [K17906]
* ATG2A (117079812): autophagy-related protein 2 homolog A isoform X1 [K17906]
* WIPI1 (117067378): WD repeat domain phosphoinositide-interacting protein 1 isoform X1 [K17908]
* WIPI2 (117072719): WD repeat domain phosphoinositide-interacting protein 2 isoform X1 [K17908]
* AMBRA1 (117079889): activating molecule in BECN1-regulated autophagy protein 1 isoform X1 [K17985]
* SPG11 (117070737): spatacsin isoform X1 [K19026]
* PRKCB (117087485): protein kinase C beta type isoform X1 [K19662; EC 2.7.11.13]
* PRKCG (117091710): protein kinase C gamma type isoform X1 [K19663; EC 2.7.11.13]
* AGER (117086989): advanced glycosylation end product-specific receptor isoform X1 [K19722]
* ATG101 (117090099): autophagy-related protein 101 [K19730]
* OPTN (117081965): optineurin [K19946]
* SIGMAR1 (117099041): sigma non-opioid intracellular receptor 1 isoform X1 [K20719]
* MCU (117082784): calcium uniporter protein, mitochondrial [K20858]
* NRBF2 (117082132): nuclear receptor-binding factor 2 isoform X1 [K21246]
* MFN1 (117083765): mitofusin-1 [K21356; EC 3.6.5.-]
* ULK1 (117089166): serine/threonine-protein kinase ULK1 isoform X1 [K21357; EC 2.7.11.1]
* CYBB (117078537): NADPH oxidase 2 [K21421; EC 1.-.-.-]
* NOX4 (117080568): LOW QUALITY PROTEIN: NADPH oxidase 4 [K21423; EC 1.6.3.-]
* FIG4 (117097199): polyphosphoinositide phosphatase isoform X1 [K22913; EC 3.1.3.-]
* 117091997: TAR DNA-binding protein 43 [K23600]
* TARDBP (117093330): TAR DNA-binding protein 43 [K23600]
* C9orf72 (117098690): guanine nucleotide exchange C9orf72 homolog isoform X1 [K23609]
* WDR41 (117065292): WD repeat-containing protein 41 isoform X1 [K23610]
* SMCR8 (117074641): guanine nucleotide exchange protein SMCR8 [K23611]
* 117080032: LOW QUALITY PROTEIN: ataxin-1-like [K23616]
* ATXN1 (117086762): ataxin-1 [K23616]
* ATXN1L (117088005): ataxin-1-like [K23616]
* ATXN2L (117087579): ataxin-2-like protein isoform X1 [K23625]
* ATXN2 (117089395): ataxin-2 isoform X1 [K23625]
* SPTBN2 (117080166): spectrin beta chain, non-erythrocytic 2 isoform X1 [K23932]
